One subsystem of EMBL GEMs Nocardiopsis halotolerans DSM 44410, a genome-scale metabolic model of Nocardiopsis halotolerans DSM 44410: 14 reactions and 13 genes.
The model file names no subsystems; reactions are grouped by the subsystem or pathway that their identifiers have in BiGG, VMH, KEGG or MetaCyc, so a group may be only a fragment of its pathway.

1. Glycolaldehyde dehydrogenase, EC 1.2.1.21
   Glycolaldehyde + H2O + Nicotinamide adenine dinucleotide -> Glycolate + 2 H+ + Nicotinamide adenine dinucleotide - reduced  (cytosol)
   Genes: WP_017569118.1 or WP_017570683.1 or WP_017571172.1 or WP_017572266.1

2. 2-amino-4-hydroxy-6-hydroxymethyldihydropteridine diphosphokinase
   ATP + 2 Amino 4 hydroxy 6 hydroxymethyl 7 8 dihydropteridine -> AMP + H+ + 2 Amino 4 hydroxy 6 hydroxymethyl 7 8 dihydropteridine diphosphate  (cytosol)
   Genes: WP_017569333.1

3. Dihydropteroate synthase, EC 2.5.1.15
   4-Aminobenzoate + 2 Amino 4 hydroxy 6 hydroxymethyl 7 8 dihydropteridine diphosphate -> Dihydropteroate + Diphosphate  (cytosol)
   Genes: WP_017569854.1 or WP_040684337.1

4. Methylenetetrahydrofolate dehydrogenase (NADP), EC 1.5.1.5
   5,10-Methylenetetrahydrofolate + Nicotinamide adenine dinucleotide phosphate <-> 5,10-Methenyltetrahydrofolate + Nicotinamide adenine dinucleotide phosphate - reduced  (cytosol)
   Genes: WP_017571320.1 or WP_017571353.1

5. Methenyltetrahydrofolate cyclohydrolase, EC 3.5.4.9
   H2O + 5,10-Methenyltetrahydrofolate <-> 10-Formyltetrahydrofolate + H+  (cytosol)
   Genes: WP_017571320.1 or WP_017571353.1

6. Formyltetrahydrofolate deformylase, EC 3.5.1.10
   10-Formyltetrahydrofolate + H2O -> Formate + H+ + 5,6,7,8-Tetrahydrofolate  (cytosol)
   Genes: WP_017570101.1

7. Formate-tetrahydrofolate ligase, EC 6.3.4.3
   ATP + Formate + 5,6,7,8-Tetrahydrofolate -> 10-Formyltetrahydrofolate + ADP + Phosphate  (cytosol)
   Genes: WP_017571353.1

8. Tetrahydrofolate aminomethyltransferase, EC 2.1.2.10
   H2O + 5,10-Methenyltetrahydrofolate -> 5-Formyltetrahydrofolate + H+  (cytosol)

9. Aminomethyltransferase, EC 2.1.2.10
   5-Formyltetrahydrofolate + H+ -> H2O + 5,10-Methenyltetrahydrofolate  (cytosol)
   Genes: WP_017570086.1 or WP_017571197.1

10. 5 formethyltetrahydrofolate cyclo ligase, EC 6.3.3.2
   5-Formyltetrahydrofolate + ATP -> ADP + 5,10-Methenyltetrahydrofolate + Phosphate  (cytosol)
   Genes: WP_017571197.1

11. Methylenetetrahydrofolate dehydrogenase  NAD, EC 1.5.1.15
   5,10-Methylenetetrahydrofolate + Nicotinamide adenine dinucleotide -> 5,10-Methenyltetrahydrofolate + Nicotinamide adenine dinucleotide - reduced  (cytosol)
   Genes: WP_017571320.1 or WP_017571353.1

12. 5,10-methylenetetrahydrofolate reductase (NADH), EC 1.5.1.20
   2 H+ + 5,10-Methylenetetrahydrofolate + Nicotinamide adenine dinucleotide - reduced -> 5-Methyltetrahydrofolate + Nicotinamide adenine dinucleotide  (cytosol)
   Genes: WP_040685115.1

13. 5,10-methylenetetrahydrofolate reductase (NADH), EC 1.5.1.20
   H+ + 5,10-Methylenetetrahydrofolate + Nicotinamide adenine dinucleotide - reduced -> 5-Methyltetrahydrofolate + Nicotinamide adenine dinucleotide  (cytosol)
   Genes: WP_040685115.1

14. 5 10 methylenetetrahydrofolatereductase  NADPH, EC 1.5.1.20
   2 H+ + 5,10-Methylenetetrahydrofolate + Nicotinamide adenine dinucleotide phosphate - reduced -> 5-Methyltetrahydrofolate + Nicotinamide adenine dinucleotide phosphate  (cytosol)
   Genes: WP_040685115.1

Genes: WP_017569854.1, WP_040684337.1, WP_017570086.1, WP_017571197.1, WP_017570101.1, WP_017571353.1, WP_017569118.1, WP_017570683.1, WP_017571172.1, WP_017572266.1, WP_017569333.1, WP_017571320.1, WP_040685115.1

Subsystem: Folate Metabolism